EMBL GEMs Streptomyces clavuligerus F613 1: Glycine, serine and threonine metabolism
Organism: Streptomyces clavuligerus F613 1
3 reactions and 4 genes.
The model file names no subsystems; reactions are grouped by the subsystem or pathway that their identifiers have in BiGG, VMH, KEGG or MetaCyc, so a group may be only a fragment of its pathway.

- Betaine aldehyde + H2O + Nicotinamide adenine dinucleotide -> Glycine betaine + 2 H+ + Nicotinamide adenine dinucleotide - reduced in the cytosol. Betaine-aldehyde dehydrogenase (EC 1.2.1.8), encoded by CRV15_RS11080 [WP_003961427_1] or CRV15_RS00210 [WP_003962828_1].
- Hydrogen sulfide + L-Serine -> L-Cysteine + H2O in the cytosol. L-cysteine (EC 4.2.1.22), encoded by CRV15_RS14990 [WP_003955046_1].
- Glycine + H+ + Lipoylprotein -> CO2 + S Aminomethyldihydrolipoylprotein in the cytosol. Glycine-cleavage complex (EC 1.4.4.2), encoded by gcvP [WP_003957161_1].

Genes: CRV15_RS11080, CRV15_RS00210, CRV15_RS14990, gcvP